Selenocysteinyl-tRNA(Sec) biosynthesis in Duganella rivi

Class: Aminoacyl-tRNA biosynthesis. Proteins placed by automatic annotation (unreviewed entries).

Sub-pathway: L-seryl-tRNA(Sec) from L-serine and tRNA(Sec)
Step 1 of 1: serine--tRNA ligase (EC 6.1.1.11). Genes: serS (GTP45_14940, A0A7X4GT16)
  tRNA(Sec) + L-serine + ATP = L-seryl-tRNA(Sec) + AMP + diphosphate + H(+) [RHEA:42580]
  tRNA(Ser) + L-serine + ATP = L-seryl-tRNA(Ser) + AMP + diphosphate + H(+) [RHEA:12292]

Sub-pathway: selenocysteinyl-tRNA(Sec) from L-seryl-tRNA(Sec) (bacterial route)
Step 1 of 1: L-seryl-tRNA(Sec) selenium transferase (EC 2.9.1.1). Genes: selA (GTP45_06180, A0A7X4GN13)
  L-seryl-tRNA(Sec) + selenophosphate + H(+) = L-selenocysteinyl-tRNA(Sec) + phosphate [RHEA:22728]
